# Galactose metabolism - Chromobacterium paludis
KEGG pathway chrm00052
Organism: Chromobacterium paludis (Prokaryotes > Bacteria > Betaproteobacteria > Chromobacterium)
Derived from the reference map by orthology, which does not show that the pathway is active here.
Class: Metabolism > Carbohydrate metabolism

## Reactions
* UDP-alpha-D-galactose <=> UDP-glucose. UDP-glucose <=> UDP-alpha-D-galactose (R00291, EC 5.1.3.2). Catalysed by UDP-glucose 4-epimerase: FYK34_20145, galE (FYK34_15925).
* D-Tagatose 6-phosphate <=> D-Tagatose 1,6-bisphosphate. D-Tagatose 6-phosphate + ATP <=> D-Tagatose 1,6-bisphosphate + ADP (R03236, EC 2.7.1.11). Catalysed by ATP-dependent phosphofructokinase / diphosphate-dependent phosphofructokinase: FYK34_03865.
* alpha-D-Glucose <=> alpha-D-Glucose 6-phosphate. ATP + alpha-D-Glucose <=> ADP + alpha-D-Glucose 6-phosphate (R01786, EC 2.7.1.2). Catalysed by glucokinase: FYK34_17930.
* Sucrose => D-Glucose + D-Fructose. Sucrose + H2O <=> D-Fructose + D-Glucose (R00801, EC 3.2.1.20). Catalysed by alpha-glucosidase: FYK34_08940.
* D-Glucose 1-phosphate <=> UDP-glucose. UTP + D-Glucose 1-phosphate <=> Diphosphate + UDP-glucose (R00289, EC 2.7.7.9). Catalysed by UTP--glucose-1-phosphate uridylyltransferase: galU (FYK34_14190).
* D-Glucose 1-phosphate <=> alpha-D-Glucose 6-phosphate (R00959, EC 5.4.2.2). Catalysed by phosphomannomutase / phosphoglucomutase: FYK34_08065.
